Organism: Acidianus hospitalis W1. Proteins placed by automatic annotation (unreviewed entries).

Sub-pathway: S-adenosylmethioninamine from S-adenosyl-L-methionine
Step 1 of 1: adenosylmethionine decarboxylase (EC 4.1.1.50). Genes: speH (Ahos_1157, F4BA44)
  S-adenosyl-L-methionine + H(+) = S-adenosyl 3-(methylsulfanyl)propylamine + CO2 [RHEA:15981]

Pathway: S-adenosylmethioninamine biosynthesis (amine and polyamine biosynthesis) in Acidianus hospitalis W1.
